Pathway: Caprolactam degradation - Pseudomonas stagnisoli
KEGG pathway pstp00930
Organism: Pseudomonas stagnisoli (Prokaryotes > Bacteria > other Gammaproteobacteria > Pseudomonas)
Genes are placed on KEGG's reference pathway by orthology. The organism may not use every step.
Only part of this genome's gene assignments is listed here.
Class: Metabolism > Xenobiotics biodegradation and metabolism

[Reactions]
* 5-Carboxy-2-pentenoyl-CoA => (3S)-3-Hydroxyadipyl-CoA. 5-Carboxy-2-pentenoyl-CoA + H2O <=> (3S)-3-Hydroxyadipyl-CoA (R06942, EC 4.2.1.17). Catalysed by 3-hydroxyacyl-CoA dehydrogenase / enoyl-CoA hydratase / 3-hydroxybutyryl-CoA epimerase / enoyl-CoA isomerase: fadB (ACOAPY_13745).
* (3S)-3-Hydroxyadipyl-CoA => 3-Oxoadipyl-CoA. (3S)-3-Hydroxyadipyl-CoA + NAD+ <=> 3-Oxoadipyl-CoA + NADH + H+ (R06941, EC 1.1.1.35). Catalysed by 3-hydroxyacyl-CoA dehydrogenase / enoyl-CoA hydratase / 3-hydroxybutyryl-CoA epimerase / enoyl-CoA isomerase: fadB.
